AGORA2 Megasphaera paucivorans DSM 16981: Lipopolysaccharide biosynthesis
Organism: Megasphaera paucivorans DSM 16981
30 reactions and 17 genes.
Reactions are grouped by the subsystem they have in other AGORA2 strains.

- D-Arabinose 5-phosphate + H2O + Phosphoenolpyruvate <-> 3-Deoxy-D-manno-octulosonate 8-phosphate + phosphate in the cytoplasm. 3-deoxy-D-manno-octulosonic-acid 8-phosphate synthease, reversible (EC 2.5.1.55), encoded by BLR11_RS04715. MetaNetX MNXR3176.
- H2O + 3-Deoxy-D-manno-octulosonate 8-phosphate -> 3-Deoxy-D-manno-2-octulosonate + phosphate in the cytoplasm. 3-deoxy-manno-octulosonate-8-phosphatase (EC 3.1.3.45), encoded by BLR11_RS04725. MetaNetX MNXR3175.
- CTP + 3-Deoxy-D-manno-2-octulosonate -> CMP-3-deoxy-D-manno-octulosonate + Diphosphate in the cytoplasm. 3-deoxy-manno-octulosonate cytidylyltransferase (EC 2.7.7.38), encoded by BLR11_RS04710. MetaNetX MNXR69298.
- CMP-3-deoxy-D-manno-octulosonate + KDO-lipid IV(A) <-> CMP + H+ + KDO(2)-lipid IV(A) in the cytoplasm. 3-deoxy-D-manno-octulosonic acid transferase (EC 2.4.99.13), encoded by BLR11_RS04700. MetaNetX MNXR3620.
- Dodecanoyl-ACP (n-C12:0ACP) + KDO(2)-lipid IV(A) -> acyl carrier protein + KDO(2)-lipid IV(A) with laurate in the cytoplasm. Endotoxin Synthesis (lauroyl transferase) (EC 2.3.1.-), encoded by BLR11_RS04210 or BLR11_RS04435 or BLR11_RS04730. MetaNetX MNXR37169.
- KDO(2)-lipid IV(A) with laurate + Myristoyl-ACP (n-C14:0ACP) -> acyl carrier protein + KDO(2)-lipid (A) in the cytoplasm. Endotoxin Synthesis (myristoyl transferase) (EC 2.3.1.-), no gene assigned. MetaNetX MNXR26675.
- ADP-L-glycero-D-manno-heptose + KDO(2)-lipid (A) -> ADP + H+ + heptosyl-kdo2-lipidA in the cytoplasm. heptosyltransferase I (LPS core synthesis) (EC 2.4.1.-), encoded by BLR11_RS09515. MetaNetX MNXR2941.
- ADP-L-glycero-D-manno-heptose + heptosyl-kdo2-lipidA -> ADP + H+ + heptosyl-heptosyl-kdo2-lipidA in the cytoplasm. heptosyltransferase II (LPS core synthesis) (EC 2.4.1.-), encoded by BLR11_RS09520. MetaNetX MNXR2942.
- ATP + heptosyl-heptosyl-kdo2-lipidA -> ADP + H+ + phospho-heptosyl-heptosyl-kdo2-lipidA in the cytoplasm. LPS heptose kinase I (LPS core synthesis) (EC 2.7.1.166), no gene assigned. MetaNetX MNXR69227.
- ADP-L-glycero-D-manno-heptose + phospho-heptosyl-heptosyl-kdo2-lipidA -> ADP + H+ + heptosyl-phospho-heptosyl-heptosyl-kdo2-lipidA in the cytoplasm. heptosyltransferase III (LPS core synthesis) (EC 2.4.1.-), no gene assigned. MetaNetX MNXR83108.
- ATP + heptosyl-phospho-heptosyl-heptosyl-kdo2-lipidA -> ADP + H+ + phospho-heptosyl-phospho-heptosyl-heptosyl-kdo2-lipidA in the cytoplasm. LPS heptose kinase II (LPS core synthesis) (EC 2.7.1.167), no gene assigned. MetaNetX MNXR69228.
- CMP-3-deoxy-D-manno-octulosonate + phospho-heptosyl-phospho-heptosyl-heptosyl-kdo2-lipidA -> CMP + H+ + kdo-phospho-heptosyl-phospho-heptosyl-heptosyl-kdo2-lipidA in the cytoplasm. 3-deoxy-D-manno-octulosonic acid transferase III (LPS core biosynthesis) (EC 2.4.99.12), no gene assigned. MetaNetX MNXR69478.
- dTDP-L-rhamnose + kdo-phospho-heptosyl-phospho-heptosyl-heptosyl-kdo2-lipidA -> dTDP + H+ + inner core oligosaccharide lipid A (E coli) in the cytoplasm. rhamnosyltransferase I (LPS core biosynthesis) (EC 2.4.1.-), no gene assigned. MetaNetX MNXR94267.
- inner core oligosaccharide lipid A (E coli) + UDPglucose -> glucosyl-inner core oligosaccharide lipid A + H+ + UDP in the cytoplasm. glucosyltransferase I (LPS core synthesis) (EC 2.4.1.-), no gene assigned. MetaNetX MNXR94192.
- glucosyl-inner core oligosaccharide lipid A + UDPglucose -> galactosyl-glucosyl-inner core oligosaccharide lipid A + H+ + UDP in the cytoplasm. galactosyltransferase I (LPS core synthesis) (EC 2.4.1.-), no gene assigned. MetaNetX MNXR69104.
- galactosyl-glucosyl-inner core oligosaccharide lipid A + UDPglucose -> glucosyl-galactosyl-glucosyl-inner core oligosaccharide lipid A + H+ + UDP in the cytoplasm. glucosyltransferase II (LPS core synthesis) (EC 2.4.1.-), no gene assigned. MetaNetX MNXR69158.
- glucosyl-galactosyl-glucosyl-inner core oligosaccharide lipid A + UDPglucose -> glucosyl-glucosyl-galactosyl-glucosyl-inner core oligosaccharide lipid A + H+ + UDP in the cytoplasm. glucosyltransferase III (LPS core synthesis) (EC 2.4.1.-), no gene assigned. MetaNetX MNXR69159.
- ADP-L-glycero-D-manno-heptose + glucosyl-glucosyl-galactosyl-glucosyl-inner core oligosaccharide lipid A -> ADP + core oligosaccharide lipid A + H+ in the cytoplasm. heptosyltransferase IV (LPS core synthesis) (EC 2.4.1.56), no gene assigned. MetaNetX MNXR83109.
- CMP-3-deoxy-D-manno-octulosonate + 2,3,23-Tetrakis(beta-hydroxymyristoyl)-D-glucosaminyl-1,6-beta-D-glucosamine 1,4-bisphosphate -> CMP + H+ + KDO-lipid IV(A) in the cytoplasm. 3-deoxy-D-manno-octulosonic acid transferase (EC 2.4.99.12), encoded by BLR11_RS04700. MetaNetX MNXR3619.
- Sedoheptulose 7-phosphate <-> D-Glycero-D-manno-heptose 7-phosphate in the cytoplasm. sedoheptulose 7-phosphate isomerase (reversible) (EC 5.3.1.-), no gene assigned. MetaNetX MNXR19002.
- ATP + D-Glycero-D-manno-heptose 7-phosphate -> ADP + D-Glycero-D-manno-heptose 1,7-bisphosphate + H+ in the cytoplasm. D-glycero-D-manno-heptose 7-phosphate kinase (EC 2.7.1.167, 2.7.7.70), no gene assigned. MetaNetX MNXR58824.
- D-Glycero-D-manno-heptose 1,7-bisphosphate + H2O -> D-Glycero-D-manno-heptose 1-phosphate + phosphate in the cytoplasm. D-glycero-D-manno-heptose 1,7-bisphosphate phosphatase (EC 3.1.3.82, 3.1.3.83), encoded by BLR11_RS07440 or BLR11_RS09510. MetaNetX MNXR2786.
- ATP + D-Glycero-D-manno-heptose 1-phosphate + H+ -> ADP-D-glycero-D-manno-heptose + Diphosphate in the cytoplasm. D-glycero-D-manno-hepose 1-phosphate adenyltransferase (EC 2.7.1.167, 2.7.7.70), no gene assigned. MetaNetX MNXR74523.
- ADP-D-glycero-D-manno-heptose -> ADP-L-glycero-D-manno-heptose in the cytoplasm. ADP-D-glycero-D-manno-heptose epimerase (EC 5.1.3.20), encoded by BLR11_RS09505. MetaNetX MNXR74422.
- dTDP-4-dehydro-6-deoxy-L-mannose(2-) + H+ + NADPH <-> dTDP-L-rhamnose + NADP+ in the cytoplasm. dTDP-4-dehydrorhamnose reductase, reversible (EC 1.1.1.133), encoded by BLR11_RS00020. MetaNetX MNXR69950.
- H2O + UDP-3-O-(3-hydroxytetradecanoyl)-N-acetylglucosamine -> Acetate + UDP-3-O-(3-hydroxytetradecanoyl)-D-glucosamine in the cytoplasm. UDP-3-O-acetylglucosamine deacetylase (EC 3.5.1.108), encoded by BLR11_RS04670. MetaNetX MNXR56025.
- (R)-3-Hydroxytetradecanoyl-[acyl-carrier protein] + UDP-3-O-(3-hydroxytetradecanoyl)-D-glucosamine -> acyl carrier protein + H+ + UDP-2,3-bis(3-hydroxytetradecanoyl)glucosamine in the cytoplasm. UDP-3-O-(3-hydroxymyristoyl)glucosamine acyltransferase (EC 2.3.1.191), encoded by BLR11_RS04430. MetaNetX MNXR38093.
- 2,3-Bis(3-hydroxytetradecanoyl)-beta-D-glucosaminyl 1-phosphate + UDP-2,3-bis(3-hydroxytetradecanoyl)glucosamine -> H+ + Lipid A Disaccharide + UDP in the cytoplasm. Lipid A disaccaride synthase (EC 2.4.1.182), encoded by BLR11_RS04690. MetaNetX MNXR55674.
- ATP + Lipid A Disaccharide -> ADP + H+ + 2,3,23-Tetrakis(beta-hydroxymyristoyl)-D-glucosaminyl-1,6-beta-D-glucosamine 1,4-bisphosphate in the cytoplasm. Tetraacyldisaccharide 4kinase (EC 2.7.1.130), encoded by BLR11_RS04705. MetaNetX MNXR5010.
- H2O + UDP-2,3-bis(3-hydroxytetradecanoyl)glucosamine -> 2 H+ + 2,3-Bis(3-hydroxytetradecanoyl)-beta-D-glucosaminyl 1-phosphate + UMP in the cytoplasm. UDP-sugar hydrolase (EC 3.6.1.45), no gene assigned. MetaNetX MNXR5314.